L-proline biosynthesis in Adhaeribacter swui

Class: Amino-acid biosynthesis. Proteins placed by automatic annotation (unreviewed entries).

Sub-pathway: L-glutamate 5-semialdehyde from L-glutamate
Step 1 of 2: glutamate 5-kinase (EC 2.7.2.11). Genes: proB (HUW51_24335, A0A7G7GEU7)
  L-glutamate + ATP = L-glutamyl 5-phosphate + ADP [RHEA:14877]
Step 2 of 2: glutamate-5-semialdehyde dehydrogenase (EC 1.2.1.41). Genes: proA (HUW51_24340, A0A7G7GEU8)
  L-glutamate 5-semialdehyde + phosphate + NADP(+) = L-glutamyl 5-phosphate + NADPH + H(+) [RHEA:19541]

Sub-pathway: L-proline from L-glutamate 5-semialdehyde
Step 1 of 1: pyrroline-5-carboxylate reductase (EC 1.5.1.2). Genes: proC (HUW51_20345, A0A7G7GCS1)
  L-proline + NADP(+) = (S)-1-pyrroline-5-carboxylate + NADPH + 2 H(+) [RHEA:14109]
  L-proline + NAD(+) = (S)-1-pyrroline-5-carboxylate + NADH + 2 H(+) [RHEA:14105]

Not placed at a step:
Other members. Genes: rocD (HUW51_04720, A0A7G7GEZ9)
